Lipoprotein biosynthesis (diacylglyceryl transfer) in Paenibacillus apii

Class: Protein modification. Proteins placed by automatic annotation (unreviewed entries).

Member: phosphatidylglycerol--prolipoprotein diacylglyceryl transferase (EC 2.5.1.145). Genes: lgt (G5B47_23425, A0A6M1PS11)
  L-cysteinyl-[prolipoprotein] + a 1,2-diacyl-sn-glycero-3-phospho-(1'-sn-glycerol) = an S-1,2-diacyl-sn-glyceryl-L-cysteinyl-[prolipoprotein] + sn-glycerol 1-phosphate + H(+) [RHEA:56712]
